Organism: Paramagnetospirillum caucaseum. Proteins placed by automatic annotation (unreviewed entries).

Sub-pathway: cob(II)yrinate a,c-diamide from sirohydrochlorin (anaerobic route)
Step 6 of 10: cobalt-precorrin-5B (C(1))-methyltransferase (EC 2.1.1.195). Genes: cbiD (H261_04073, M3AEQ8)
  Co-precorrin-5B + S-adenosyl-L-methionine = Co-precorrin-6A + S-adenosyl-L-homocysteine [RHEA:26285]
Step 10 of 10: cobyrinate a,c-diamide synthase (glutamine-hydrolyzing) (EC 6.3.5.11). Genes: cbiA (H261_04480, M3AF26), cbiA (H261_02946, M3AGA8)
  cob(II)yrinate + 2 L-glutamine + 2 ATP + 2 H2O = cob(II)yrinate a,c diamide + 2 L-glutamate + 2 ADP + 2 phosphate + 2 H(+) [RHEA:26289]

Sub-pathway: adenosylcobalamin from cob(II)yrinate a,c-diamide
Step 2 of 7: corrinoid adenosyltransferase (EC 2.5.1.17). Genes: H261_21361 (M2ZKP7), H261_14350 (M2ZPK4)
  2 cob(II)yrinate a,c diamide + reduced [electron-transfer flavoprotein] + 2 ATP = 2 adenosylcob(III)yrinate a,c-diamide + 2 triphosphate + oxidized [electron-transfer flavoprotein] + 3 H(+) [RHEA:11528]
  2 cob(II)alamin + reduced [electron-transfer flavoprotein] + 2 ATP = 2 adenosylcob(III)alamin + 2 triphosphate + oxidized [electron-transfer flavoprotein] + 3 H(+) [RHEA:28671]
Step 5 of 7: adenosylcobinamide-phosphate guanylyltransferase (EC 2.7.7.62); adenosylcobinamide kinase (EC 2.7.1.156). Genes: H261_09687 (M2YB13)
  adenosylcob(III)inamide phosphate + GTP + H(+) = adenosylcob(III)inamide-GDP + diphosphate [RHEA:22712]
  adenosylcob(III)inamide + ATP = adenosylcob(III)inamide phosphate + ADP + H(+) [RHEA:15769]
  adenosylcob(III)inamide + GTP = adenosylcob(III)inamide phosphate + GDP + H(+) [RHEA:15765]
Step 7 of 7: adenosylcobinamide-GDP ribazoletransferase (EC 2.7.8.26). Genes: cobS (H261_07438, M2YC67)
  alpha-ribazole 5'-phosphate + adenosylcob(III)inamide-GDP = adenosylcob(III)alamin 5'-phosphate + GMP + H(+) [RHEA:23560]
  alpha-ribazole + adenosylcob(III)inamide-GDP = adenosylcob(III)alamin + GMP + H(+) [RHEA:16049]

Not placed at a step:
Other members. Genes: cobQ (H261_02351, M2YFH6), H261_02376 (M2YFH9), H261_04460 (M2Z9S9), H261_02371 (M2ZBD0), cbiM (H261_02256, M2ZWC0), cobD (H261_02356, M2ZWD9), H261_02381 (M2ZWE6), H261_04078 (M3AFI9), cbiN (H261_02261, M3AFU9), H261_02366 (M3AGP3)

Pathway: adenosylcobalamin biosynthesis (cofactor biosynthesis) in Paramagnetospirillum caucaseum.
